Terpenoid backbone biosynthesis in Micrococcus luteus RIT304
Subsystem of AGORA2 Micrococcus luteus RIT304, a genome-scale metabolic model of Micrococcus luteus RIT304, version 2.01. It holds 17 reactions and 10 genes.
Reactions are grouped by the subsystem they have in other AGORA2 strains.

reaction | equation | compartment | EC | gene rule | PMID
1-deoxy-D-xylulose 5-phosphate synthase | Glyceraldehyde 3-phosphate + proton + Pyruvate → Carbon dioxide + 1-deoxy-D-xylulose 5-phosphate | cytoplasm | 4.1.3.37 | Micrococcus_luteus_RIT304__.RAST.CDS.320 | -
1-deoxy-D-xylulose reductoisomerase, reversible | 1-deoxy-D-xylulose 5-phosphate + proton + Nicotinamide adenine dinucleotide phosphate - reduced ⇌ 2-C-methyl-D-erythritol 4-phosphate + Nicotinamide adenine dinucleotide phosphate | cytoplasm | 1.1.1.267 | Micrococcus_luteus_RIT304__.RAST.CDS.979 | -
2-C-methyl-D-erythritol 4-phosphate cytidylyltransferase | 2-C-methyl-D-erythritol 4-phosphate + CTP + proton → 4-(cytidine 5-diphospho)-2-C-methyl-D-erythritol + Diphosphate | cytoplasm | 2.7.7.60 | - | -
4-(cytidine 5-diphospho)-2-C-methyl-D-erythritol kinase | 4-(cytidine 5-diphospho)-2-C-methyl-D-erythritol + ATP → 2-phospho-4-(cytidine 5-diphospho)-2-C-methyl-D-erythritol + ADP + proton | cytoplasm | 2.7.1.148 | Micrococcus_luteus_RIT304__.RAST.CDS.1214 or Micrococcus_luteus_RIT304__.RAST.CDS.674 | -
2-C-methyl-D-erythritol 2,4-cyclodiphosphate synthase | 2-phospho-4-(cytidine 5-diphospho)-2-C-methyl-D-erythritol → 2-C-methyl-D-erythritol 2,4-cyclodiphosphate + CMP | cytoplasm | 4.6.1.12 | Micrococcus_luteus_RIT304__.RAST.CDS.1858 | -
2C-methyl-D-erythritol 2,4 cyclodiphosphate dehydratase | 2-C-methyl-D-erythritol 2,4-cyclodiphosphate + Nicotinamide adenine dinucleotide - reduced → 1-hydroxy-2-methyl-2-(E)-butenyl 4-diphosphate + Water + Nicotinamide adenine dinucleotide | cytoplasm | 1.17.7.1 | Micrococcus_luteus_RIT304__.RAST.CDS.977 | -
1-hydroxy-2-methyl-2-(E)-butenyl 4-diphosphate reductase (dmpp) | 1-hydroxy-2-methyl-2-(E)-butenyl 4-diphosphate + proton + Nicotinamide adenine dinucleotide - reduced → Dimethylallyl diphosphate + Water + Nicotinamide adenine dinucleotide | cytoplasm | 1.17.1.2 | Micrococcus_luteus_RIT304__.RAST.CDS.1869 | -
4-hydroxy-3-methylbut-2-enyl diphosphate reductase (NADP), reversible | 1-hydroxy-2-methyl-2-(E)-butenyl 4-diphosphate + proton + Nicotinamide adenine dinucleotide phosphate - reduced ⇌ Dimethylallyl diphosphate + Water + Nicotinamide adenine dinucleotide phosphate | cytoplasm | 1.17.1.2 | Micrococcus_luteus_RIT304__.RAST.CDS.1869 | -
1-hydroxy-2-methyl-2-(E)-butenyl 4-diphosphate reductase (ipdp) | 1-hydroxy-2-methyl-2-(E)-butenyl 4-diphosphate + proton + Nicotinamide adenine dinucleotide - reduced → Water + Isopentenyl diphosphate + Nicotinamide adenine dinucleotide | cytoplasm | 1.17.1.2 | Micrococcus_luteus_RIT304__.RAST.CDS.1869 | -
geranylgeranyltranstransferase | 2-trans,6-trans,10-trans-geranylgeranyl diphosphate(3-) + Isopentenyl diphosphate → all-trans-Pentaprenyl diphosphate + Diphosphate | cytoplasm | 2.5.1.81 | Micrococcus_luteus_RIT304__.RAST.CDS.130 | -
trans-pentaprenyltranstransferase | Isopentenyl diphosphate + all-trans-Pentaprenyl diphosphate → all-trans-Hexaprenyl diphosphate + Diphosphate | cytoplasm | 2.5.1.90 | Micrococcus_luteus_RIT304__.RAST.CDS.130 | -
trans-hexaprenyltranstransferase | all-trans-Hexaprenyl diphosphate + Isopentenyl diphosphate → all-trans-Heptaprenyl diphosphate + Diphosphate | cytoplasm | 2.5.1.30 | Micrococcus_luteus_RIT304__.RAST.CDS.130 | -
all-trans-Heptaprenyltransferase | all-trans-Heptaprenyl diphosphate + Isopentenyl diphosphate → all-trans-Octaprenyl diphosphate + Diphosphate | cytoplasm | 2.5.1.90 | Micrococcus_luteus_RIT304__.RAST.CDS.130 | -
isopentenyl-diphosphateNAD(P)+ oxidoreductase | 1-hydroxy-2-methyl-2-(E)-butenyl 4-diphosphate + proton + Nicotinamide adenine dinucleotide phosphate - reduced → Water + Isopentenyl diphosphate + Nicotinamide adenine dinucleotide phosphate | cytoplasm | 1.17.1.2 | Micrococcus_luteus_RIT304__.RAST.CDS.1869 | -
geranylgeranyltransferase | 2 2-trans,6-trans,10-trans-geranylgeranyl diphosphate(3-) ⇌ Prephytoene diphosphate + Diphosphate | cytoplasm | 2.5.1.32 | Micrococcus_luteus_RIT304__.RAST.CDS.1912 or Micrococcus_luteus_RIT304__.RAST.CDS.1913 | -
geranylgeranyltransferase | Prephytoene diphosphate ⇌ Phytoene + Diphosphate | cytoplasm | 2.5.1.32 | Micrococcus_luteus_RIT304__.RAST.CDS.1913 or Micrococcus_luteus_RIT304__.RAST.CDS.1912 | -
geranylgeranyltransferase | Prephytoene diphosphate ⇌ 15-cis-Phytoene + Diphosphate | cytoplasm | 2.5.1.32 | Micrococcus_luteus_RIT304__.RAST.CDS.1912 or Micrococcus_luteus_RIT304__.RAST.CDS.1913 | -